A KEGG organism pathway
Organism: Alicyclobacillus curvatus (Prokaryotes > Bacteria > Bacilli > Alicyclobacillus)
The steps and any description are KEGG's general ones. This genome's genes are matched to them by orthology.

## Genes
  JZ785_20475: alpha-mannosidase [K01191; EC 3.2.1.24]
  JZ785_22635: alpha-mannosidase [K01191; EC 3.2.1.24]
  JZ785_07030: glycoside hydrolase family 2 protein [K01192; EC 3.2.1.25]
  JZ785_22580: hypothetical protein [K01192; EC 3.2.1.25]

Name of this pathway: Other glycan degradation - Alicyclobacillus curvatus
KEGG pathway acur00511
Class: Metabolism > Glycan biosynthesis and metabolism
